Gut microbiome atlas model msp_0253: Pyrimidine metabolism
Organism: unclassified Bilophila (metagenomic species pangenome msp_0253)
31 reactions.
The model file names no subsystems; reactions are grouped by the subsystem or pathway that their identifiers have in BiGG, VMH, KEGG or MetaCyc, so a group may be only a fragment of its pathway.

1. rxn00107, EC 2.7.4.6
   ATP + 2'-Deoxy-5-hydroxymethylcytidine-5'-diphosphate <=> ADP + 2'-Deoxy-5-hydroxymethylcytidine-5'-triphosphate  (cytosol)

2. ATP:nucleoside-diphosphate phosphatransferase (rxn00117), EC 2.7.4.6
   ATP + UDP <=> ADP + UTP  (cytosol)

3. UTP:ammonia ligase(ADP-forming) (rxn00410), EC 6.3.4.2
   ATP + NH3 + UTP <=> ADP + Phosphate + CTP + 2 H+  (cytosol)

4. ATP:nucleoside-diphosphate phosphatransferase (rxn00409), EC 2.7.4.6
   ATP + CDP <=> ADP + CTP  (cytosol)

5. UTP:ammonia ligase(ADP-forming) (rxn00412), EC 6.3.4.2
   H2O + ATP + L-Glutamine + UTP => ADP + Phosphate + L-Glutamate + CTP + 2 H+  (cytosol)

6. Ribonucleotide reductase: UTP (rxn05236), EC 1.17.4.2
   UTP + trdrd => H2O + dUTP + trdox  (cytosol)

7. dUTP nucleotidohydrolase (rxn01519), EC 3.6.1.19, 3.6.1.23
   H2O + dUTP => PPi + dUMP  (cytosol)

8. ATP:dTMP phosphotransferase (rxn01517), EC 2.7.4.4, 2.7.4.9
   ATP + dUMP <=> ADP + dUDP  (cytosol)

9. ATP:nucleoside-diphosphate phosphatransferase (rxn01678), EC 2.7.4.6
   ATP + dUDP <=> ADP + dUTP  (cytosol)

10. 5'-nucleotidase (dUMP) (rxn01521), EC 3.1.3.5, 3.1.3.5
   H2O + dUMP => Phosphate + H+ + Deoxyuridine  (cytosol)

11. Cytidine-5'-monophosphate phosphoribo(deoxyribo)hydrolase (rxn00362), EC 3.2.2.10
   H2O + CMP <=> ribose-5-phosphate + Cytosine  (cytosol)

12. Cytidine-5'-monophosphate phosphohydrolase (rxn00363), EC 3.1.3.5, 3.1.3.5
   H2O + CMP => Phosphate + H+ + Cytidine  (cytosol)

13. ATP:CMP phosphotransferase (rxn00364), EC 2.7.4.14
   ATP + CMP <=> ADP + CDP  (cytosol)

14. Carbon-dioxide:L-glutamine amido-ligase (ADP-forming, (rxn00414), EC 6.3.5.5
   H2O + 2 ATP + L-Glutamine + H2CO3 => 2 ADP + Phosphate + L-Glutamate + H+ + Carbamoylphosphate  (cytosol)

15. Carbamoyl-phosphate:L-aspartate carbamoyltransferase (rxn01018), EC 2.1.3.2
   L-Aspartate + Carbamoylphosphate => Phosphate + 2 H+ + N-Carbamoyl-L-aspartate  (cytosol)

16. (S)-Dihydroorotate amidohydrolase (rxn01465), EC 3.5.2.3
   H2O + S-Dihydroorotate <=> H+ + N-Carbamoyl-L-aspartate  (cytosol)

17. UMP:pyrophosphate phosphoribosyltransferase (rxn00711), EC 2.4.2.9
   Uracil + PRPP => PPi + UMP  (cytosol)

18. ATP:nucleoside-phosphate phosphotransferase (rxn00119), EC 2.7.4.4, 2.7.4.14, 2.7.4.22, 2.7.4.-
   ATP + UMP <=> ADP + UDP  (cytosol)

19. Uridine 5'-monophosphate phosphohydrolase (rxn00708), EC 3.1.3.5, 3.1.3.5
   H2O + UMP => Phosphate + H+ + Uridine  (cytosol)

20. Orotidine-5'-phosphate carboxy-lyase (rxn00710), EC 4.1.1.23
   H+ + Orotidylic acid <=> CO2 + UMP  (cytosol)

21. 5,6-Dihydrouracil:NAD+ oxidoreductase (rxn00719), EC 1.3.1.1
   NADH + H+ + Uracil => NAD + Hydrouracil  (cytosol)

22. 5,6-Dihydrouracil amidohydrolase (rxn01626), EC 3.5.2.2
   H2O + Hydrouracil => H+ + 3-Ureidopropanoate  (cytosol)

23. 5,6-Dihydrouracil:NADP+ oxidoreductase (rxn00720), EC 1.3.1.2
   NADPH + H+ + Uracil => NADP + Hydrouracil  (cytosol)

24. (S)-Dihydroorotate:(acceptor) oxidoreductase (rxn01361), EC 1.3.1.14, 1.3.99.11, 1.3.3.2
   NADH + H+ + Orotate => NAD + S-Dihydroorotate  (cytosol)

25. Orotidine-5'-phosphate:pyrophosphate phosphoribosyltransferase (rxn01362), EC 2.4.2.10
   PRPP + Orotate => PPi + Orotidylic acid  (cytosol)

26. ATP:dTMP phosphotransferase (rxn01513), EC 2.7.4.12, 2.7.4.9
   ATP + dTMP <=> ADP + dTDP  (cytosol)

27. TRDR (rxn05289), EC 1.6.4.5, 1.8.1.9
   NADP + trdrd => NADPH + H+ + trdox  (cytosol)

28. 2'-Deoxyuridine 5'-diphosphate:oxidized-thioredoxin (rxn06075), EC 1.17.4.1
   UDP + trdrd => H2O + dUDP + trdox  (cytosol)

29. 5,6-Dihydrothymine:NAD+ oxidoreductase (rxn01027), EC 1.3.1.1
   NADH + H+ + Thymine => NAD + Dihydrothymine  (cytosol)

30. 5,6-Dihydrothymine:NADP+ oxidoreductase (rxn01028), EC 1.3.1.2
   NADP + Dihydrothymine <=> NADPH + H+ + Thymine  (cytosol)

31. 5,6-Dihydrothymine amidohydrolase (rxn02190), EC 3.5.2.2
   H2O + Dihydrothymine => H+ + 3-Ureidoisobutyrate  (cytosol)